A KEGG organism pathway
Organism: Spironucleus salmonicida (Eukaryotes > Protists > Metamonada > Diplomonads)
Projected from a reference pathway through KEGG orthologs, so not all of it need apply to this organism.
Only part of this genome's gene assignments is listed here.

## Reactions
  Glycerol => sn-Glycerol 3-phosphate. ATP + Glycerol <=> ADP + sn-Glycerol 3-phosphate (R00847, EC 2.7.1.30). Catalysed by glycerol kinase: SS50377_21125 (94295148), SS50377_27597 (94301620).
  Digalactosyl-diacylglycerol => 1,2-Diacyl-3-beta-D-galactosyl-sn-glycerol. Digalactosyl-diacylglycerol + H2O <=> 1,2-Diacyl-3-beta-D-galactosyl-sn-glycerol + D-Galactose (R04470, EC 3.2.1.22). Catalysed by alpha-galactosidase: SS50377_27419 (94301442).
  Glycerol <=> D-Glyceraldehyde. Glycerol + NAD+ <=> D-Glyceraldehyde + NADH + H+ (R01036, EC 1.1.1.21). Catalysed by aldehyde reductase: SS50377_21209 (94295232), SS50377_22077 (94296100), SS50377_23789 (94297812).
  D-Glycerate => 2-Phospho-D-glycerate. D-Glycerate + ATP <=> 2-Phospho-D-glycerate + ADP (R08572, EC 2.7.1.165). Catalysed by glycerate 2-kinase: SS50377_20290 (94294313).
  Glycerol <=> D-Glyceraldehyde. Glycerol + NADP+ <=> D-Glyceraldehyde + NADPH + H+ (R01041, EC 1.1.1.21). Catalysed by aldehyde reductase: SS50377_21209, SS50377_22077, SS50377_23789.

Name of this pathway: Glycerolipid metabolism - Spironucleus salmonicida
KEGG pathway ssao00561
Class: Metabolism > Lipid metabolism
